A KEGG organism pathway
Organism: Novosphingobium pentaromativorans (Prokaryotes > Bacteria > Alphaproteobacteria > Novosphingobium)
The steps and any description are KEGG's general ones. This genome's genes are matched to them by orthology.

Genes:
JI59_11145: sugar transferase [K20997]
JI59_14535: hexapeptide transferase [K00640; EC 2.3.1.30]
JI59_18160: serine acetyltransferase [K00640; EC 2.3.1.30]
JI59_13775: sugar transferase [K16566]

Name of this pathway: Exopolysaccharide biosynthesis - Novosphingobium pentaromativorans
KEGG pathway npn00543
Class: Metabolism > Glycan biosynthesis and metabolism

Extracellular polysaccharides or exopolysaccharides (EPS) are diverse macromolecules synthesized by microorganisms and secreted into the surrounding environment. Major parts of biofilms for bacterial communities are formed by exopolysaccharides, such as colonic acid, alginate, Psl polysaccharide, poly-N-acetyl-glucosamine and vibrio polysaccharide. Other examples of EPSs include amylovoran and stewartan in plant-pathogenic bacteria, as well as industrially used xanthan.
